Target: Mrap2
Organism: Mus musculus (translated from human by orthology)
Identifier: D3Z1Q2
Protein name: Melanocortin-2 receptor accessory protein 2

Regulation collected from pathway and interaction resources:
1. Binding partners, no direction known: Mrap [HINT, Lit-BM-17; PMID 19329486, 20371771]; Mrap2 [HINT, Lit-BM-17; PMID 19329486, 20371771]